Siroheme biosynthesis in Martinezella leucaenae

Class: Porphyrin-containing compound metabolism. Proteins placed by automatic annotation (unreviewed entries).

Sub-pathway: sirohydrochlorin from precorrin-2
Step 1 of 1: precorrin-2 dehydrogenase (EC 1.3.1.76). Genes: GGE60_003748 (A0A7W7ELL4)
  precorrin-2 + NAD(+) = sirohydrochlorin + NADH + 2 H(+) [RHEA:15613]

Not placed at a step:
Other members. Genes: GGE60_003823 (A0A7W6ZWX5)
